Glutathione metabolism in unclassified ML615J-28 Tenericutes (metagenomic species pangenome msp_1929)
Subsystem of Gut microbiome atlas model msp_1929, a genome-scale metabolic model of unclassified ML615J-28 Tenericutes (metagenomic species pangenome msp_1929). It holds 5 reactions.
The model file names no subsystems; reactions are grouped by the subsystem or pathway that their identifiers have in BiGG, VMH, KEGG or MetaCyc, so a group may be only a fragment of its pathway.

reaction | equation | compartment | EC | gene rule | PMID
glutathione hydralase (periplasmic) | H2O + GSH <-> L-Glutamate + Cys-Gly | cytosol | 2.3.2.2, 3.4.11.4 | - | -
membrane alanyl aminopeptidase | H2O + Cys-Gly <-> Glycine + L-Cysteine | cytosol | 3.4.11.2, 3.4.11.1, 3.4.11.23, 3.4.13.3 | - | -
(5-L-Glutamyl)-L-amino-acid 5-glutamyltransferase (cyclizing) | gamma-Glutamylcysteine -> L-Cysteine + 5-Oxoproline | cytosol | 2.3.2.4 | - | -
(5-L-Glutamyl)-L-amino-acid 5-glutamyltransferase (cyclizing) | (5-L-Glutamyl)-L-amino acid -> 5-Oxoproline + L-Amino acid | cytosol | 2.3.2.4 | - | -
S-adenosylmethioninamine:cadaverine 3-aminopropyltransferase | S-Adenosylmethioninamine + Cadaverine -> H+ + 5-Methylthioadenosine + Aminopropylcadaverine | cytosol | 2.5.1.16 | - | -